Tetrahydrofolate interconversion in Schinkia azotoformans LMG 9581

Class: One-carbon metabolism. Proteins placed by automatic annotation (unreviewed entries).

Member: glycine hydroxymethyltransferase (EC 2.1.2.1). Genes: glyA (BAZO_19308, K6BVI3)
  (6R)-5,10-methylene-5,6,7,8-tetrahydrofolate + glycine + H2O = (6S)-5,6,7,8-tetrahydrofolate + L-serine [RHEA:15481]
Member: formate--tetrahydrofolate ligase (EC 6.3.4.3). Genes: fhs (BAZO_10418, K6D3P6)
  (6S)-5,6,7,8-tetrahydrofolate + formate + ATP = (6R)-10-formyltetrahydrofolate + ADP + phosphate [RHEA:20221]
Member: methylenetetrahydrofolate dehydrogenase (NADP(+)) (EC 1.5.1.5); methenyltetrahydrofolate cyclohydrolase (EC 3.5.4.9). Genes: folD (BAZO_15314, K6CV00)
  (6R)-5,10-methylene-5,6,7,8-tetrahydrofolate + NADP(+) = (6R)-5,10-methenyltetrahydrofolate + NADPH [RHEA:22812]
  (6R)-5,10-methenyltetrahydrofolate + H2O = (6R)-10-formyltetrahydrofolate + H(+) [RHEA:23700]
Other members. Genes: BAZO_16654 (K6DRA7)
